Organism: Theobroma cacao

Inferred computationally, by protein orthology, from the curated rice pathway; names of forms and residue numbers follow that pathway's proteins.

Steps, following the curated links (steps without a link are placed after those that make their inputs):

Step 1. 18:1-16:1-MGDG->18:2-16:1-MGDG
Inputs: 18:1-16:1-MGDG
Outputs: 18:2-16:1-MGDG
Compartment: cytosol
Catalyst: Omega-6-fatty acid desaturase, omega-6 fatty acid desaturase activity
Where:
  Omega-6-fatty acid desaturase = any of Homologues of fatty acid desaturase (LOC_OS07G23410.1), TCM_037066
  Homologues of fatty acid desaturase (LOC_OS07G23410.1) = any of TCM_040384, TCM_024902
Next: step 2

Step 2. 18:2-16:1-MGDG->18:3-16:1-MGDG
Inputs: 18:2-16:1-MGDG
Outputs: 18:3-16:1-MGDG
Compartment: cytosol
Catalyst: Omega-3 fatty acid desaturase, omega-3 fatty acid desaturase activity (EC 1.14.99)
Where:
  Omega-3 fatty acid desaturase = any of Homologues of omega-3 fatty acid desaturase (LOC_OS07G49310.1), TCM_041603
  Homologues of omega-3 fatty acid desaturase (LOC_OS07G49310.1) = any of TCM_042487, TCM_021677
Next: step 3

Step 3. 18:3-16:1-MGDG->18:3-16:2-MGDG
Inputs: 18:3-16:1-MGDG
Outputs: 18:3-16:2-MGDG
Compartment: cytosol
Catalyst: Omega-6-fatty acid desaturase, omega-6 fatty acid desaturase activity
Next: step 8

Step 4. 18:2-16:1-MGDG->18:2-16:2-MGDG
Inputs: 18:2-16:1-MGDG
Outputs: 18:2-16:2-MGDG
Compartment: cytosol
Catalyst: Omega-6-fatty acid desaturase, omega-6 fatty acid desaturase activity
Next: step 9

Step 5. 18:1-16:1-MGDG->18:1-16:2-MGDG
Inputs: 18:1-16:1-MGDG
Outputs: 18:1-16:2-MGDG
Compartment: cytosol
Catalyst: Omega-6-fatty acid desaturase, omega-6 fatty acid desaturase activity
Next: step 10, step 6

Step 6. 18:1-16:2-MGDG->18:2-16:2-MGDG
Inputs: 18:1-16:2-MGDG
Outputs: 18:2-16:2-MGDG
Compartment: cytosol
Catalyst: Omega-6-fatty acid desaturase, omega-6 fatty acid desaturase activity
Next: step 9, step 7

Step 7. 18:2-16:2-MGDG->18:3-16:2-MGDG
Inputs: 18:2-16:2-MGDG
Outputs: 18:3-16:2-MGDG
Compartment: cytosol
Catalyst: Omega-3 fatty acid desaturase, omega-3 fatty acid desaturase activity (EC 1.14.99)
Next: step 8

Step 8. 18:3-16:2-MGDG->18:3-16:3-MGDG
Inputs: 18:3-16:2-MGDG
Outputs: 18:3-16:3-MGDG
Compartment: cytosol
Catalyst: Omega-3 fatty acid desaturase, omega-3 fatty acid desaturase activity (EC 1.14.99)

Step 9. 18:2-16:2-MGDG->18:2-16:3-MGDG
Inputs: 18:2-16:2-MGDG
Outputs: 18:2-16:3-MGDG
Compartment: cytosol
Catalyst: Omega-3 fatty acid desaturase, omega-3 fatty acid desaturase activity (EC 1.14.99)
Next: step 12

Step 10. 18:1-16:2-MGDG->18:1-16:3-MGDG
Inputs: 18:1-16:2-MGDG
Outputs: 18:1-16:3-MGDG
Compartment: cytosol
Catalyst: Omega-3 fatty acid desaturase, omega-3 fatty acid desaturase activity (EC 1.14.99)
Next: step 11

Step 11. 18:1-16:3-MGDG->18:2-16:3-MGDG
Inputs: 18:1-16:3-MGDG
Outputs: 18:2-16:3-MGDG
Compartment: cytosol
Catalyst: Omega-6-fatty acid desaturase, omega-6 fatty acid desaturase activity
Next: step 12

Step 12. 18:2-16:3-MGDG->18:3-16:3-MGDG
Inputs: 18:2-16:3-MGDG
Outputs: 18:3-16:3-MGDG
Compartment: cytosol
Catalyst: Omega-3 fatty acid desaturase, omega-3 fatty acid desaturase activity (EC 1.14.99)

Step 13. 18:1-16:0-MGDG->18:2-16:0-MGDG
Inputs: 18:1-16:0-MGDG
Outputs: 18:2-16:0-MGDG
Compartment: cytosol
Catalyst: Omega-6-fatty acid desaturase, omega-6 fatty acid desaturase activity
Next: step 14

Step 14. 18:2-16:0-MGDG->18:3-16:0-MGDG
Inputs: 18:2-16:0-MGDG
Outputs: 18:3-16:0-MGDG
Compartment: cytosol
Catalyst: Omega-3 fatty acid desaturase, omega-3 fatty acid desaturase activity (EC 1.14.99)

Step 15. 18:2-18:2-DGDG->18:3-18:2-DGDG
Inputs: 18:2-18:2-DGDG
Outputs: 18:3-18:2-DGDG
Compartment: cytosol
Catalyst: Omega-3 fatty acid desaturase, omega-3 fatty acid desaturase activity (EC 1.14.99)
Next: step 16

Step 16. 18:3-18:2-DGDG->18:3-18:3-DGDG
Inputs: 18:3-18:2-DGDG
Outputs: 18:3-18:3-DGDG
Compartment: cytosol
Catalyst: Omega-3 fatty acid desaturase, omega-3 fatty acid desaturase activity (EC 1.14.99)

Step 17. 18:2-18:2-DGDG->18:2-18:3-DGDG
Inputs: 18:2-18:2-DGDG
Outputs: 18:2-18:3-DGDG
Compartment: cytosol
Catalyst: Omega-3 fatty acid desaturase, omega-3 fatty acid desaturase activity (EC 1.14.99)
Next: step 18

Step 18. 18:2-18:3-DGDG->18:3-18:3-DGDG
Inputs: 18:2-18:3-DGDG
Outputs: 18:3-18:3-DGDG
Compartment: cytosol
Catalyst: Omega-3 fatty acid desaturase, omega-3 fatty acid desaturase activity (EC 1.14.99)

Step 19. 18:1-16:0-DGDG->18:2-16:0-DGDG
Inputs: 18:1-16:0-DGDG
Outputs: 18:2-16:0-DGDG
Compartment: cytosol
Catalyst: Omega-6-fatty acid desaturase, omega-6 fatty acid desaturase activity
Next: step 20

Step 20. 18:2-16:0-DGDG->18:3-16:0-DGDG
Inputs: 18:2-16:0-DGDG
Outputs: 18:3-16:0-DGDG
Compartment: cytosol
Catalyst: Omega-3 fatty acid desaturase, omega-3 fatty acid desaturase activity (EC 1.14.99)

Step 21. 18:2-18:2-MGDG->18:2-18:3-MGDG
Inputs: 18:2-18:2-MGDG
Outputs: 18:2-18:3-MGDG
Compartment: cytosol
Catalyst: Omega-3 fatty acid desaturase, omega-3 fatty acid desaturase activity (EC 1.14.99)
Next: step 22

Step 22. 18:2-18:3-MGDG->18:3-18:3-MGDG
Inputs: 18:2-18:3-MGDG
Outputs: 18:3-18:3-MGDG
Compartment: cytosol
Catalyst: Omega-3 fatty acid desaturase, omega-3 fatty acid desaturase activity (EC 1.14.99)

Step 23. 18:2-18:2-MGDG->18:3-18:2-MGDG
Inputs: 18:2-18:2-MGDG
Outputs: 18:3-18:2-MGDG
Compartment: cytosol
Catalyst: Omega-3 fatty acid desaturase, omega-3 fatty acid desaturase activity (EC 1.14.99)
Next: step 24

Step 24. 18:3-18:2-MGDG->18:3-18:3-MGDG
Inputs: 18:3-18:2-MGDG
Outputs: 18:3-18:3-MGDG
Compartment: cytosol
Catalyst: Omega-3 fatty acid desaturase, omega-3 fatty acid desaturase activity (EC 1.14.99)

Step 25. 16:0-18:2-DGDG->16:0-18:3-DGDG
Inputs: 16:0-18:2-DGDG
Outputs: 16:0-18:3-DGDG
Compartment: cytosol
Catalyst: Omega-3 fatty acid desaturase, omega-3 fatty acid desaturase activity (EC 1.14.99)

Participating genes (6): TCM_021677, TCM_024902, TCM_037066, TCM_040384, TCM_041603, TCM_042487

These steps make up the pathway: Glycolipid desaturation
Plant Reactome R-TCA-1119300

Part of: Fatty acid and lipid metabolism